EMBL GEMs Legionella nautarum ATCC 49506: Anaplerotic Reactions
Organism: Legionella nautarum ATCC 49506
5 reactions and 8 genes.
The model file names no subsystems; reactions are grouped by the subsystem or pathway that their identifiers have in BiGG, VMH, KEGG or MetaCyc, so a group may be only a fragment of its pathway.

reaction | equation | compartment | EC | gene rule | PMID
ICL: Isocitrate lyase | Isocitrate → Glyoxylate + Succinate | cytosol | 4.1.3.1 | WP_058504350.1 or WP_058505465.1 | -
ME1: Malic enzyme (NAD) | L-Malate + NAD+ → CO2 + NADH + Pyruvate | cytosol | 1.1.1.39 | WP_058505884.1 or WP_083503852.1 | -
ME2: Malic enzyme (NADP) | L-Malate + NADP+ → CO2 + NADPH + Pyruvate | cytosol | 1.1.1.40 | WP_058504909.1 or WP_058505884.1 | -
PPA: Inorganic diphosphatase | H2O + Diphosphate → H+ + 2 Phosphate | cytosol | 3.6.1.1 | WP_058504733.1 or WP_058505549.1 or WP_058505740.1 | -
PPA2: Inorganic triphosphatase | H2O + Inorganic triphosphate → H+ + Phosphate + Diphosphate | cytosol | 3.6.1.25 | WP_058504733.1 | -

Genes: WP_058504350.1, WP_058505465.1, WP_058505884.1, WP_083503852.1, WP_058504909.1, WP_058504733.1, WP_058505549.1, WP_058505740.1